Ubiquinone and other terpenoid-quinone biosynthesis in Moniliophthora perniciosa (strain FA553 / isolate CP02)
Subsystem of Path2Models BMID000000141409, a genome-scale metabolic model of Moniliophthora perniciosa (strain FA553 / isolate CP02). It holds 8 reactions and 5 genes.
The model assigns no subsystems; reactions are grouped by the KEGG pathway of their KEGG reaction, so a group may be only a fragment of its pathway. Arrows are two-way because the pipeline did not curate directions.

1. R08774 (MNXR60917_i), EC 2.1.1.201
   S-adenosyl-L-homocysteine + 2-Polyprenyl-3-methyl-6-methoxy-1,4-benzoquinone <=> S-adenosyl-L-methionine + 2-Polyprenyl-6-methoxy-1,4-benzoquinone  (intracellular)
   Genes: MPER_01520

2. R08773 (MNXR18374_i), EC 1.14.13.-
   H2O + 2-Polyprenyl-6-methoxy-1,4-benzoquinone <=> dioxygen + 2-Polyprenyl-6-methoxyphenol  (intracellular)
   Genes: MPER_08618

3. R04982 (MNXR15863_i), EC 1.14.13.-
   H2O + 2-hexaprenyl-6-methoxy-1,4-benzoquinone <=> dioxygen + 2-hexaprenyl-6-methoxyphenol  (intracellular)
   Genes: MPER_08618

4. R04983 (MNXR59752_i), EC 2.1.1.201
   H(+) + S-adenosyl-L-homocysteine + 2-Hexaprenyl-3-methyl-6-methoxy-1,4-benzoquinone <=> S-adenosyl-L-methionine + 2-hexaprenyl-6-methoxy-1,4-benzoquinone  (intracellular)
   Genes: MPER_01520

5. L-tyrosine:2-oxoglutarate aminotransferase (MNXR32524_i), EC 2.6.1.1, 2.6.1.5, 2.6.1.57, 2.6.1.9
   2-oxoglutarate + L-tyrosine zwitterion <=> 3-(4-hydroxyphenyl)pyruvate + L-glutamate  (intracellular)
   Genes: MPER_08751 or MPER_12613

6. Polyisopentenylpyrolinate:4-hydroxybenzoate nonaprenyltransferase (MNXR59756_i), EC 2.5.1.-, 2.5.1.39
   H(+) + diphosphate(3-) + 4-Hydroxy-3-polyprenylbenzoate <=> 4-hydroxybenzoate + all-trans-Polyprenyl diphosphate  (intracellular)
   Genes: MPER_03350

7. R05616 (MNXR59898_i), EC 2.5.1.-, 2.5.1.39
   all-trans-Hexaprenyl diphosphate + 4-hydroxybenzoate <=> diphosphate(3-) + 3-hexaprenyl-4-hydroxybenzoate  (intracellular)
   Genes: MPER_03350

8. solanesyl-diphosphate:4-hydroxybenzoate nonaprenyltransferase (MNXR58354_i), EC 2.5.1.39
   H(+) + diphosphate(3-) + nonaprenyl-4-hydroxybenzoate <=> 4-hydroxybenzoate + Solanesyl diphosphate  (intracellular)
   Genes: MPER_03350

Genes: MPER_03350, MPER_08618, MPER_01520, MPER_08751, MPER_12613